Organism: Lipotes vexillifer. Proteins placed by automatic annotation (unreviewed entries).

Sub-pathway: sn-glycerol 3-phosphate from glycerol
Step 1 of 1: glycerol kinase (EC 2.7.1.30). Genes: GK5 (A0A340WJ25)
  glycerol + ATP = sn-glycerol 3-phosphate + ADP + H(+) [RHEA:21644]

Not placed at a step:
Other members. Genes: GK2 (A0A340WG59), GK (A0A340X5S3), LOC103081347 (A0A340XW30)

Pathway: glycerol degradation via glycerol kinase pathway (polyol metabolism) in Lipotes vexillifer.
